N(7)-methylguanine-tRNA biosynthesis in Bifidobacterium ruminantium

Class: tRNA modification. Proteins placed by automatic annotation (unreviewed entries).

Member: tRNA (guanine(46)-N(7))-methyltransferase (EC 2.1.1.33). Genes: trmB (BRUM_0793, A0A087CWJ7)
  guanosine(46) in tRNA + S-adenosyl-L-methionine = N(7)-methylguanosine(46) in tRNA + S-adenosyl-L-homocysteine [RHEA:42708]
